# Fatty acid biosynthesis - Amycolatopsis carbonis
KEGG pathway acab00061
Organism: Amycolatopsis carbonis (Prokaryotes > Bacteria > Actinomycetota > Amycolatopsis)
Genes are placed on KEGG's reference pathway by orthology. The organism may not use every step.
Class: Metabolism > Lipid metabolism

## Fatty acid biosynthesis, elongation (module M00083, complete in this genome)
Step 1: Acetyl-[acyl-carrier protein] + Malonyl-[acyl-carrier protein] => Acetoacetyl-[acp]. Acetyl-[acyl-carrier protein] + Malonyl-[acyl-carrier protein] <=> Acetoacetyl-[acp] + CO2 + Acyl-carrier protein (R04355, EC 2.3.1.179). Catalysed by 3-oxoacyl-[acyl-carrier-protein] synthase II: QRX50_19340, QRX50_26500, QRX50_46405.
Step 2: Acetoacetyl-[acp] <=> (3R)-3-Hydroxybutanoyl-[acyl-carrier protein]. (3R)-3-Hydroxybutanoyl-[acyl-carrier protein] + NADP+ <=> Acetoacetyl-[acp] + NADPH + H+ (R04533, EC 1.1.1.100). Catalysed by 3-oxoacyl-[acyl-carrier protein] reductase: QRX50_00495, QRX50_03770, QRX50_05885, QRX50_06985, QRX50_08730, QRX50_09500, QRX50_09810, QRX50_16330, QRX50_17065, QRX50_17355, QRX50_17545, QRX50_21700, QRX50_22230, QRX50_24390, QRX50_25020, QRX50_30390, QRX50_32245, QRX50_37025, QRX50_39055, QRX50_39125, QRX50_39225, QRX50_39685, QRX50_40115, fabG (QRX50_42310), QRX50_42415.
Step 3: (3R)-3-Hydroxybutanoyl-[acyl-carrier protein] <=> But-2-enoyl-[acyl-carrier protein]. (3R)-3-Hydroxybutanoyl-[acyl-carrier protein] <=> But-2-enoyl-[acyl-carrier protein] + H2O (R04428, EC 4.2.1.59). Catalysed by 3-hydroxyacyl-[acyl-carrier-protein] dehydratase: QRX50_31605.
Step 4: But-2-enoyl-[acyl-carrier protein] <=> Butyryl-[acp]. Butyryl-[acp] + NAD+ <=> But-2-enoyl-[acyl-carrier protein] + NADH + H+ (R04429, EC 1.3.1.9). Catalysed by enoyl-[acyl-carrier protein] reductase II: QRX50_24615.
Step 5: Butyryl-[acp] + Malonyl-[acyl-carrier protein] => 3-Oxohexanoyl-[acp]. Butyryl-[acp] + Malonyl-[acyl-carrier protein] <=> 3-Oxohexanoyl-[acp] + CO2 + Acyl-carrier protein (R04952, EC 2.3.1.179). Catalysed by 3-oxoacyl-[acyl-carrier-protein] synthase II: QRX50_19340, QRX50_26500, QRX50_46405.
Step 6: 3-Oxohexanoyl-[acp] <=> (3R)-3-Hydroxyhexanoyl-[acyl-carrier protein]. (3R)-3-Hydroxyhexanoyl-[acyl-carrier protein] + NADP+ <=> 3-Oxohexanoyl-[acp] + NADPH + H+ (R04953, EC 1.1.1.100). Catalysed by 3-oxoacyl-[acyl-carrier protein] reductase: QRX50_00495, QRX50_03770, QRX50_05885, QRX50_06985, QRX50_08730, QRX50_09500, QRX50_09810, QRX50_16330, QRX50_17065, QRX50_17355, QRX50_17545, QRX50_21700, QRX50_22230, QRX50_24390, QRX50_25020, QRX50_30390, QRX50_32245, QRX50_37025, QRX50_39055, QRX50_39125, QRX50_39225, QRX50_39685, QRX50_40115, fabG, QRX50_42415.
Step 7: (3R)-3-Hydroxyhexanoyl-[acyl-carrier protein] <=> trans-Hex-2-enoyl-[acp]. (3R)-3-Hydroxyhexanoyl-[acyl-carrier protein] <=> trans-Hex-2-enoyl-[acp] + H2O (R04954, EC 4.2.1.59). Catalysed by 3-hydroxyacyl-[acyl-carrier-protein] dehydratase: QRX50_31605.
Step 8: trans-Hex-2-enoyl-[acp] <=> Hexanoyl-[acp]. Hexanoyl-[acp] + NAD+ <=> trans-Hex-2-enoyl-[acp] + NADH + H+ (R04955, EC 1.3.1.9). Catalysed by enoyl-[acyl-carrier protein] reductase II: QRX50_24615.
Step 9: Hexanoyl-[acp] + Malonyl-[acyl-carrier protein] => 3-Oxooctanoyl-[acp]. Hexanoyl-[acp] + Malonyl-[acyl-carrier protein] <=> 3-Oxooctanoyl-[acp] + CO2 + Acyl-carrier protein (R04957, EC 2.3.1.179). Catalysed by 3-oxoacyl-[acyl-carrier-protein] synthase II: QRX50_19340, QRX50_26500, QRX50_46405.
Step 10: 3-Oxooctanoyl-[acp] <=> (3R)-3-Hydroxyoctanoyl-[acyl-carrier protein]. (3R)-3-Hydroxyoctanoyl-[acyl-carrier protein] + NADP+ <=> 3-Oxooctanoyl-[acp] + NADPH + H+ (R04536, EC 1.1.1.100). Catalysed by 3-oxoacyl-[acyl-carrier protein] reductase: QRX50_00495, QRX50_03770, QRX50_05885, QRX50_06985, QRX50_08730, QRX50_09500, QRX50_09810, QRX50_16330, QRX50_17065, QRX50_17355, QRX50_17545, QRX50_21700, QRX50_22230, QRX50_24390, QRX50_25020, QRX50_30390, QRX50_32245, QRX50_37025, QRX50_39055, QRX50_39125, QRX50_39225, QRX50_39685, QRX50_40115, fabG, QRX50_42415.
Step 11: (3R)-3-Hydroxyoctanoyl-[acyl-carrier protein] <=> trans-Oct-2-enoyl-[acp]. (3R)-3-Hydroxyoctanoyl-[acyl-carrier protein] <=> trans-Oct-2-enoyl-[acp] + H2O (R04537, EC 4.2.1.59). Catalysed by 3-hydroxyacyl-[acyl-carrier-protein] dehydratase: QRX50_31605.
Step 12: trans-Oct-2-enoyl-[acp] <=> Octanoyl-[acp]. Octanoyl-[acp] + NAD+ <=> trans-Oct-2-enoyl-[acp] + NADH + H+ (R04958, EC 1.3.1.9). Catalysed by enoyl-[acyl-carrier protein] reductase II: QRX50_24615.
Step 13: Octanoyl-[acp] + Malonyl-[acyl-carrier protein] => 3-Oxodecanoyl-[acp]. Octanoyl-[acp] + Malonyl-[acyl-carrier protein] <=> 3-Oxodecanoyl-[acp] + CO2 + Acyl-carrier protein (R04960, EC 2.3.1.179). Catalysed by 3-oxoacyl-[acyl-carrier-protein] synthase II: QRX50_19340, QRX50_26500, QRX50_46405.
Step 14: 3-Oxodecanoyl-[acp] <=> (3R)-3-Hydroxydecanoyl-[acyl-carrier protein]. (3R)-3-Hydroxydecanoyl-[acyl-carrier protein] + NADP+ <=> 3-Oxodecanoyl-[acp] + NADPH (R04534, EC 1.1.1.100). Catalysed by 3-oxoacyl-[acyl-carrier protein] reductase: QRX50_00495, QRX50_03770, QRX50_05885, QRX50_06985, QRX50_08730, QRX50_09500, QRX50_09810, QRX50_16330, QRX50_17065, QRX50_17355, QRX50_17545, QRX50_21700, QRX50_22230, QRX50_24390, QRX50_25020, QRX50_30390, QRX50_32245, QRX50_37025, QRX50_39055, QRX50_39125, QRX50_39225, QRX50_39685, QRX50_40115, fabG, QRX50_42415.
Step 15: (3R)-3-Hydroxydecanoyl-[acyl-carrier protein] <=> trans-Dec-2-enoyl-[acp]. (3R)-3-Hydroxydecanoyl-[acyl-carrier protein] <=> trans-Dec-2-enoyl-[acp] + H2O (R04535, EC 4.2.1.59). Catalysed by 3-hydroxyacyl-[acyl-carrier-protein] dehydratase: QRX50_31605.
Step 16: trans-Dec-2-enoyl-[acp] <=> Decanoyl-[acp]. Decanoyl-[acp] + NAD+ <=> trans-Dec-2-enoyl-[acp] + NADH + H+ (R04961, EC 1.3.1.9). Catalysed by enoyl-[acyl-carrier protein] reductase II: QRX50_24615.
Step 17: Decanoyl-[acp] + Malonyl-[acyl-carrier protein] => 3-Oxododecanoyl-[acp]. Decanoyl-[acp] + Malonyl-[acyl-carrier protein] <=> 3-Oxododecanoyl-[acp] + CO2 + Acyl-carrier protein (R04963, EC 2.3.1.179). Catalysed by 3-oxoacyl-[acyl-carrier-protein] synthase II: QRX50_19340, QRX50_26500, QRX50_46405.
Step 18: 3-Oxododecanoyl-[acp] <=> (3R)-3-Hydroxydodecanoyl-[acyl-carrier protein]. (3R)-3-Hydroxydodecanoyl-[acyl-carrier protein] + NADP+ <=> 3-Oxododecanoyl-[acp] + NADPH + H+ (R04964, EC 1.1.1.100). Catalysed by 3-oxoacyl-[acyl-carrier protein] reductase: QRX50_00495, QRX50_03770, QRX50_05885, QRX50_06985, QRX50_08730, QRX50_09500, QRX50_09810, QRX50_16330, QRX50_17065, QRX50_17355, QRX50_17545, QRX50_21700, QRX50_22230, QRX50_24390, QRX50_25020, QRX50_30390, QRX50_32245, QRX50_37025, QRX50_39055, QRX50_39125, QRX50_39225, QRX50_39685, QRX50_40115, fabG, QRX50_42415.
Step 19: (3R)-3-Hydroxydodecanoyl-[acyl-carrier protein] <=> trans-Dodec-2-enoyl-[acp]. (3R)-3-Hydroxydodecanoyl-[acyl-carrier protein] <=> trans-Dodec-2-enoyl-[acp] + H2O (R04965, EC 4.2.1.59). Catalysed by 3-hydroxyacyl-[acyl-carrier-protein] dehydratase: QRX50_31605.
Step 20: trans-Dodec-2-enoyl-[acp] <=> Dodecanoyl-[acyl-carrier protein]. Dodecanoyl-[acyl-carrier protein] + NAD+ <=> trans-Dodec-2-enoyl-[acp] + NADH + H+ (R04724, EC 1.3.1.9). Catalysed by enoyl-[acyl-carrier protein] reductase II: QRX50_24615.
Step 21: Dodecanoyl-[acyl-carrier protein] + Malonyl-[acyl-carrier protein] => 3-Oxotetradecanoyl-[acp]. Dodecanoyl-[acyl-carrier protein] + Malonyl-[acyl-carrier protein] <=> 3-Oxotetradecanoyl-[acp] + CO2 + Acyl-carrier protein (R04726, EC 2.3.1.179). Catalysed by 3-oxoacyl-[acyl-carrier-protein] synthase II: QRX50_19340, QRX50_26500, QRX50_46405.
Step 22: 3-Oxotetradecanoyl-[acp] <=> (3R)-3-Hydroxytetradecanoyl-[acyl-carrier protein]. (3R)-3-Hydroxytetradecanoyl-[acyl-carrier protein] + NADP+ <=> 3-Oxotetradecanoyl-[acp] + NADPH + H+ (R04566, EC 1.1.1.100). Catalysed by 3-oxoacyl-[acyl-carrier protein] reductase: QRX50_00495, QRX50_03770, QRX50_05885, QRX50_06985, QRX50_08730, QRX50_09500, QRX50_09810, QRX50_16330, QRX50_17065, QRX50_17355, QRX50_17545, QRX50_21700, QRX50_22230, QRX50_24390, QRX50_25020, QRX50_30390, QRX50_32245, QRX50_37025, QRX50_39055, QRX50_39125, QRX50_39225, QRX50_39685, QRX50_40115, fabG, QRX50_42415.
Step 23: (3R)-3-Hydroxytetradecanoyl-[acyl-carrier protein] <=> trans-Tetradec-2-enoyl-[acp]. (3R)-3-Hydroxytetradecanoyl-[acyl-carrier protein] <=> trans-Tetradec-2-enoyl-[acp] + H2O (R04568, EC 4.2.1.59). Catalysed by 3-hydroxyacyl-[acyl-carrier-protein] dehydratase: QRX50_31605.
Step 24: trans-Tetradec-2-enoyl-[acp] <=> Tetradecanoyl-[acp]. Tetradecanoyl-[acp] + NAD+ <=> trans-Tetradec-2-enoyl-[acp] + NADH + H+ (R04966, EC 1.3.1.9). Catalysed by enoyl-[acyl-carrier protein] reductase II: QRX50_24615.
Step 25: Tetradecanoyl-[acp] + Malonyl-[acyl-carrier protein] => 3-Oxohexadecanoyl-[acp]. Tetradecanoyl-[acp] + Malonyl-[acyl-carrier protein] <=> 3-Oxohexadecanoyl-[acp] + CO2 + Acyl-carrier protein (R04968, EC 2.3.1.179). Catalysed by 3-oxoacyl-[acyl-carrier-protein] synthase II: QRX50_19340, QRX50_26500, QRX50_46405.
Step 26: 3-Oxohexadecanoyl-[acp] <=> (3R)-3-Hydroxypalmitoyl-[acyl-carrier protein]. (3R)-3-Hydroxypalmitoyl-[acyl-carrier protein] + NADP+ <=> 3-Oxohexadecanoyl-[acp] + NADPH + H+ (R04543, EC 1.1.1.100). Catalysed by 3-oxoacyl-[acyl-carrier protein] reductase: QRX50_00495, QRX50_03770, QRX50_05885, QRX50_06985, QRX50_08730, QRX50_09500, QRX50_09810, QRX50_16330, QRX50_17065, QRX50_17355, QRX50_17545, QRX50_21700, QRX50_22230, QRX50_24390, QRX50_25020, QRX50_30390, QRX50_32245, QRX50_37025, QRX50_39055, QRX50_39125, QRX50_39225, QRX50_39685, QRX50_40115, fabG, QRX50_42415.
Step 27: (3R)-3-Hydroxypalmitoyl-[acyl-carrier protein] <=> trans-Hexadec-2-enoyl-[acp]. (3R)-3-Hydroxypalmitoyl-[acyl-carrier protein] <=> trans-Hexadec-2-enoyl-[acp] + H2O (R04544, EC 4.2.1.59). Catalysed by 3-hydroxyacyl-[acyl-carrier-protein] dehydratase: QRX50_31605.
Step 28: trans-Hexadec-2-enoyl-[acp] <=> Hexadecanoyl-[acp]. Hexadecanoyl-[acp] + NAD+ <=> trans-Hexadec-2-enoyl-[acp] + NADH + H+ (R04969, EC 1.3.1.9). Catalysed by enoyl-[acyl-carrier protein] reductase II: QRX50_24615.

## Fatty acid biosynthesis, initiation (module M00082, partly present)
Step 1: Acetyl-CoA <=> Malonyl-CoA. ATP + Acetyl-CoA + HCO3- <=> ADP + Orthophosphate + Malonyl-CoA (R00742, EC 6.4.1.2). Catalysed by acetyl-CoA/propionyl-CoA/long-chain acyl-CoA carboxylase, biotin carboxylase, biotin carboxyl carrier protein: QRX50_02850, QRX50_26375, QRX50_30385.
Step 2: Malonyl-CoA => Malonyl-[acyl-carrier protein]. Malonyl-CoA + Acyl-carrier protein <=> CoA + Malonyl-[acyl-carrier protein] (R01626, EC 2.3.1.39). Catalysed by [acyl-carrier-protein] S-malonyltransferase: QRX50_46390.
Step 3: From the substrate of step 1: Acetyl-CoA => Acetyl-[acyl-carrier protein]. Reaction R01624. No gene is listed for this step.
Step 4: Acetyl-[acyl-carrier protein] + Malonyl-[acyl-carrier protein] => Acetoacetyl-[acp]. Reaction R04355 (QRX50_19340, QRX50_26500, QRX50_46405), as in step 1 of module M00083.
  Alternative to steps 3-4: Acetyl-CoA + Malonyl-[acyl-carrier protein] => Acetoacetyl-[acp]. Acetyl-CoA + Malonyl-[acyl-carrier protein] <=> Acetoacetyl-[acp] + CoA + CO2 (R10707, EC 2.3.1.180). Catalysed by 3-oxoacyl-[acyl-carrier-protein] synthase III: QRX50_06580, QRX50_46395.

## Further reactions
  Hexadecanoic acid => Palmitoyl-CoA. ATP + Hexadecanoic acid + CoA <=> AMP + Palmitoyl-CoA + Diphosphate (R01280, EC 6.2.1.3). Catalysed by long-chain-fatty-acid---CoA ligase: QRX50_02600, QRX50_05070, QRX50_09785, QRX50_24610, QRX50_25990, QRX50_32735, QRX50_40460, QRX50_42370, QRX50_44880.
  Acyl-[acyl-carrier protein] + Malonyl-[acyl-carrier protein] => 3-Oxoacyl-[acyl-carrier protein]. Acyl-[acyl-carrier protein] + Malonyl-[acyl-carrier protein] <=> 3-Oxoacyl-[acyl-carrier protein] + CO2 + Acyl-carrier protein (R02768, EC 2.3.1.179). Catalysed by 3-oxoacyl-[acyl-carrier-protein] synthase II: QRX50_19340, QRX50_26500, QRX50_46405.
  3-Oxoacyl-[acyl-carrier protein] <=> (3R)-3-Hydroxyacyl-[acyl-carrier protein]. (3R)-3-Hydroxyacyl-[acyl-carrier protein] + NADP+ <=> 3-Oxoacyl-[acyl-carrier protein] + NADPH + H+ (R02767, EC 1.1.1.100). Catalysed by 3-oxoacyl-[acyl-carrier protein] reductase: QRX50_00495, QRX50_03770, QRX50_05885, QRX50_06985, QRX50_08730, QRX50_09500, QRX50_09810, QRX50_16330, QRX50_17065, QRX50_17355, QRX50_17545, QRX50_21700, QRX50_22230, QRX50_24390, QRX50_25020, QRX50_30390, QRX50_32245, QRX50_37025, QRX50_39055, QRX50_39125, QRX50_39225, QRX50_39685, QRX50_40115, fabG, QRX50_42415.
  (3R)-3-Hydroxyacyl-[acyl-carrier protein] <=> trans-2,3-Dehydroacyl-[acyl-carrier protein]. (3R)-3-Hydroxyacyl-[acyl-carrier protein] <=> trans-2,3-Dehydroacyl-[acyl-carrier protein] + H2O (R10208, EC 4.2.1.59). Catalysed by 3-hydroxyacyl-[acyl-carrier-protein] dehydratase: QRX50_31605.
  trans-2,3-Dehydroacyl-[acyl-carrier protein] <=> Acyl-[acyl-carrier protein]. Acyl-[acyl-carrier protein] + NAD+ <=> trans-2,3-Dehydroacyl-[acyl-carrier protein] + NADH + H+ (R01403, EC 1.3.1.9). Catalysed by enoyl-[acyl-carrier protein] reductase II: QRX50_24615.
  Hexadecanoyl-[acp] + Malonyl-[acyl-carrier protein] => 3-Oxostearoyl-[acp]. Hexadecanoyl-[acp] + Malonyl-[acyl-carrier protein] <=> 3-Oxostearoyl-[acp] + Acyl-carrier protein + CO2 (R07762, EC 2.3.1.179). Catalysed by 3-oxoacyl-[acyl-carrier-protein] synthase II: QRX50_19340, QRX50_26500, QRX50_46405.
  3-Oxostearoyl-[acp] <=> (3R)-3-Hydroxyoctadecanoyl-[acyl-carrier protein]. 3-Oxostearoyl-[acp] + NADPH + H+ <=> (3R)-3-Hydroxyoctadecanoyl-[acyl-carrier protein] + NADP+ (R07763, EC 1.1.1.100). Catalysed by 3-oxoacyl-[acyl-carrier protein] reductase: QRX50_00495, QRX50_03770, QRX50_05885, QRX50_06985, QRX50_08730, QRX50_09500, QRX50_09810, QRX50_16330, QRX50_17065, QRX50_17355, QRX50_17545, QRX50_21700, QRX50_22230, QRX50_24390, QRX50_25020, QRX50_30390, QRX50_32245, QRX50_37025, QRX50_39055, QRX50_39125, QRX50_39225, QRX50_39685, QRX50_40115, fabG, QRX50_42415.
  (3R)-3-Hydroxyoctadecanoyl-[acyl-carrier protein] <=> (2E)-Octadecenoyl-[acp]. (3R)-3-Hydroxyoctadecanoyl-[acyl-carrier protein] <=> (2E)-Octadecenoyl-[acp] + H2O (R07764, EC 2.3.1.-, 4.2.1.-). Catalysed by 3-hydroxyacyl-[acyl-carrier-protein] dehydratase: QRX50_31605.
  (2E)-Octadecenoyl-[acp] <=> Octadecanoyl-[acyl-carrier protein]. (2E)-Octadecenoyl-[acp] + NADH + H+ <=> Octadecanoyl-[acyl-carrier protein] + NAD+ (R07765, EC 1.3.1.9). Catalysed by enoyl-[acyl-carrier protein] reductase II: QRX50_24615.
  Long-chain fatty acid => Long-chain acyl-CoA. ATP + Long-chain fatty acid + CoA <=> AMP + Diphosphate + Long-chain acyl-CoA (R00390, EC 6.2.1.3). Catalysed by long-chain-fatty-acid---CoA ligase: QRX50_02600, QRX50_05070, QRX50_09785, QRX50_24610, QRX50_25990, QRX50_32735, QRX50_40460, QRX50_42370, QRX50_44880.

## Modules complete in this genome
  beta-Oxidation, acyl-CoA synthesis (M00086)
  Fatty acid biosynthesis, elongation (M00083)
